Pathway: Phosphonate and phosphinate metabolism - Bifidobacterium lemurum
KEGG pathway blem00440
Organism: Bifidobacterium lemurum (Prokaryotes > Bacteria > Actinomycetota > Bifidobacterium)
Derived from the reference map by orthology, which does not show that the pathway is active here.
Class: Metabolism > Metabolism of other amino acids

Natural products containing carbon-phosphorous bonds, so-called C-P compounds, are derivatives of phosphonate and phosphinate with substitution of alkyl group for hydrogen of phosphorus-hydrogen bonds. C-P compounds have been found in many organisms, but only protists and bacteria, mostly Actinobacteria, have biosynthetic capacity. A common reaction in the biosynthetic pathway is C-P bond forming reaction from phosphoenolpyruvate (PEP) to phosphonopyruvate (PnPy) catalyzed by PEP phosphomutase. 2-Aminoethylphosphonate (AEP) is the most abundant C-P compound in the natural world. AEP derivatives include phosphonoprotein, phosphonoglycan, and phosphonolipid. Other known C-P compounds are bioactive substances used in medicine (antibiotics) and agriculture (herbicide) such as fosfomycin, FR-33289, rhizocticin, and bialaphos.

Reactions
Phosphonoacetaldehyde => Acetaldehyde. Phosphonoacetaldehyde + H2O <=> Acetaldehyde + Orthophosphate (R00747, EC 3.11.1.1). Catalysed by phosphonoacetaldehyde hydrolase: BL8807_07150.
2-Aminoethylphosphonate => Phosphonoacetaldehyde. 2-Aminoethylphosphonate + Pyruvate <=> Phosphonoacetaldehyde + L-Alanine (R04152, EC 2.6.1.37). Catalysed by 2-aminoethylphosphonate-pyruvate transaminase: phnW (BL8807_07155).
